Isopentenyl diphosphate biosynthesis via DXP pathway in Ancylomarina salipaludis

Class: Isoprenoid biosynthesis. Proteins placed by automatic annotation (unreviewed entries).

Sub-pathway: isopentenyl diphosphate from 1-deoxy-D-xylulose 5-phosphate
Step 1 of 6: 1-deoxy-D-xylulose-5-phosphate reductoisomerase (EC 1.1.1.267). Genes: dxr (EO244_11225, A0A4Q1JKI3)
  2-C-methyl-D-erythritol 4-phosphate + NADP(+) = 1-deoxy-D-xylulose 5-phosphate + NADPH + H(+) [RHEA:13717]
Step 2 of 6: 2-C-methyl-D-erythritol 4-phosphate cytidylyltransferase (EC 2.7.7.60). Genes: ispD (EO244_07190, A0A4Q1JM61)
  2-C-methyl-D-erythritol 4-phosphate + CTP + H(+) = 4-CDP-2-C-methyl-D-erythritol + diphosphate [RHEA:13429]
Step 3 of 6: 4-(cytidine 5'-diphospho)-2-C-methyl-D-erythritol kinase (EC 2.7.1.148). Genes: ispE (EO244_16385, A0A4Q1JHN1)
  4-CDP-2-C-methyl-D-erythritol + ATP = 4-CDP-2-C-methyl-D-erythritol 2-phosphate + ADP + H(+) [RHEA:18437]
Step 4 of 6: 2-C-methyl-D-erythritol 2,4-cyclodiphosphate synthase (EC 4.6.1.12). Genes: ispF (EO244_01930, A0A4V1N0L2)
  4-CDP-2-C-methyl-D-erythritol 2-phosphate = 2-C-methyl-D-erythritol 2,4-cyclic diphosphate + CMP [RHEA:23864]
Step 5 of 6: (E)-4-hydroxy-3-methylbut-2-enyl-diphosphate synthase (flavodoxin) (EC 1.17.7.3). Genes: ispG (EO244_10935, A0A4Q1JKG8)
  (2E)-4-hydroxy-3-methylbut-2-enyl diphosphate + oxidized [flavodoxin] + H2O + 2 H(+) = 2-C-methyl-D-erythritol 2,4-cyclic diphosphate + reduced [flavodoxin] [RHEA:43604]
Step 6 of 6: 4-hydroxy-3-methylbut-2-enyl diphosphate reductase (EC 1.17.7.4). Genes: ispH (EO244_02745, A0A4Q1JQ24)
  dimethylallyl diphosphate + 2 oxidized [2Fe-2S]-[ferredoxin] + H2O = (2E)-4-hydroxy-3-methylbut-2-enyl diphosphate + 2 reduced [2Fe-2S]-[ferredoxin] + 2 H(+) [RHEA:24825]
  isopentenyl diphosphate + 2 oxidized [2Fe-2S]-[ferredoxin] + H2O = (2E)-4-hydroxy-3-methylbut-2-enyl diphosphate + 2 reduced [2Fe-2S]-[ferredoxin] + 2 H(+) [RHEA:24488]
